Lipid metabolism > sphingolipid biosynthesis > serine C-palmitoyltransferase complex
Brassica rapa, MapMan bin assignment (PLAZA 5.0)

Identifier: 5.4.1
Parent bin: Lipid metabolism > sphingolipid biosynthesis
Child terms with annotated genes: Lipid metabolism > sphingolipid biosynthesis > serine C-palmitoyltransferase complex > catalytic subunit LCB1 (2); Lipid metabolism > sphingolipid biosynthesis > serine C-palmitoyltransferase complex > catalytic subunit LCB2 (3); Lipid metabolism > sphingolipid biosynthesis > serine C-palmitoyltransferase complex > small regulatory subunit ssSPT (4)

Lipid metabolism > sphingolipid biosynthesis > serine C-palmitoyltransferase complex > catalytic subunit LCB1 (2):
BraA01t00227Z, BraA03t15496Z

Lipid metabolism > sphingolipid biosynthesis > serine C-palmitoyltransferase complex > catalytic subunit LCB2 (3):
BraA01t02432Z, BraA06t25732Z, BraA06t25733Z

Lipid metabolism > sphingolipid biosynthesis > serine C-palmitoyltransferase complex > small regulatory subunit ssSPT (4):
BraA04t17890Z, BraA09t42029Z, BraA04t16452Z, BraA10t42782Z
